One subsystem of EMBL GEMs Geobacillus thermodenitrificans NG80 2, a genome-scale metabolic model of Geobacillus thermodenitrificans NG80 2: 9 reactions and 8 genes.
The model file names no subsystems; reactions are grouped by the subsystem or pathway that their identifiers have in BiGG, VMH, KEGG or MetaCyc, so a group may be only a fragment of its pathway.

reaction | equation | compartment | EC | gene rule | PMID
Alkaline phosphatase  Dihydroneopterin | 2-Amino-4-hydroxy-6-(erythro-1,2,3-trihydroxypropyl)dihydropteridine triphosphate + 3 H2O => Dihydroneopterin + 2 H+ + 3 Phosphate | cytosol | 3.1.3.1 | WP_008881157.1 | -
Dihydrofolate reductase | 7,8-Dihydrofolate + Nicotinamide adenine dinucleotide phosphate <=> Nicotinamide adenine dinucleotide phosphate - reduced + Folate | cytosol | - | GD3902_RS00455 | -
Glycolaldehyde dehydrogenase | Glycolaldehyde + H2O + Nicotinamide adenine dinucleotide => Glycolate + 2 H+ + Nicotinamide adenine dinucleotide - reduced | cytosol | 1.2.1.21 | WP_011887585.1 | -
2-amino-4-hydroxy-6-hydroxymethyldihydropteridine diphosphokinase | ATP + 2 Amino 4 hydroxy 6 hydroxymethyl 7 8 dihydropteridine => AMP + H+ + 2 Amino 4 hydroxy 6 hydroxymethyl 7 8 dihydropteridine diphosphate | cytosol | - | WP_008881719.1 | -
Dihydropteroate synthase | 4-Aminobenzoate + 2 Amino 4 hydroxy 6 hydroxymethyl 7 8 dihydropteridine diphosphate => Dihydropteroate + Diphosphate | cytosol | 2.5.1.15 | WP_008881717.1 | -
Methylenetetrahydrofolate dehydrogenase (NADP) | 5,10-Methylenetetrahydrofolate + Nicotinamide adenine dinucleotide phosphate <=> 5,10-Methenyltetrahydrofolate + Nicotinamide adenine dinucleotide phosphate - reduced | cytosol | 1.5.1.5 | folD | -
Methenyltetrahydrofolate cyclohydrolase | H2O + 5,10-Methenyltetrahydrofolate <=> 10-Formyltetrahydrofolate + H+ | cytosol | 3.5.4.9 | folD | -
Formyltetrahydrofolate deformylase | 10-Formyltetrahydrofolate + H2O => Formate + H+ + 5,6,7,8-Tetrahydrofolate | cytosol | 3.5.1.10 | WP_011887436.1 | -
5 10 methylenetetrahydrofolatereductase  NADPH | 2 H+ + 5,10-Methylenetetrahydrofolate + Nicotinamide adenine dinucleotide phosphate - reduced => 5-Methyltetrahydrofolate + Nicotinamide adenine dinucleotide phosphate | cytosol | 1.5.1.20 | WP_011886902.1 | -

Subsystem: Folate Metabolism